MapMan bin: Cell wall organisation > hemicellulose > heteromannan > biosynthesis > galactoglucomannan galactosyltransferase (MUCI10)
Species: Medicago truncatula
Database: MapMan bin assignment (PLAZA 5.0)
Identifier: 21.2.3.1.3
Parent bin: Cell wall organisation > hemicellulose > heteromannan > biosynthesis

Genes assigned to this bin (3):
- Medtr4g097230
- Medtr4g097240
- Medtr5g015260
